Organism: Cardamine hirsuta
Source: MapMan bin assignment (PLAZA 5.0)

ALA-ALIS flippase complex (18):
CARHR016830, CARHR149380, CARHR175650, CARHR025770, CARHR053270, CARHR073110, CARHR208330, CARHR013590, CARHR146590, CARHR018100, CARHR087260, CARHR065620, CARHR044640, CARHR010570, CARHR088710, CARHR045990, CARHR061520, CARHR178990

Scramblase (1):
CARHR102970

MapMan bin: Lipid metabolism > lipid trafficking > endoplasmic reticulum-plastid lipid transfer > phospholipid transverse translocation
Identifier: 5.8.2.1
Parent bin: Lipid metabolism > lipid trafficking > endoplasmic reticulum-plastid lipid transfer
Child terms with annotated genes: Lipid metabolism > lipid trafficking > endoplasmic reticulum-plastid lipid transfer > phospholipid transverse translocation > ALA-ALIS flippase complex (18); Lipid metabolism > lipid trafficking > endoplasmic reticulum-plastid lipid transfer > phospholipid transverse translocation > phospholipid scramblase (1)
